CO2 fixation into oxaloacetate (anaplerotic)

Organism: Oryza punctata
Source: OpunctataCyc enzyme list, placed on PMN pathways by enzyme name (computationally predicted pathway/genome database)

Identifier: PWYQT-4429
Synonyms: CO2 fixation into oxaloacetic acid (anaplerotic)
Pathway class: CO2 Fixation
Evidence in the reference record: experimental
References: PMID 12913167

Summary (from the reference record of this pathway):
This anapleurotic pathway replenishes the intermediates of the TCA cycle II (plants and fungi). Whereas in the leaves of C4 and CAM plants, the phosphoenolpyruvate carboxylase catalyzes the primary fixation of atmospheric CO2, in most non-photosynthetic tissues and in the leaves of C3 plants, it is the major anapleurotic enzyme for the replenishement of intermediates of the TCA cycle via oxaloacetate. A number of genes have been identified in Arabidopsis thaliana that are predicted to encore phosphoenolpyruvate carboxylases [PMID 16283377]. However, to date, none of their gene products have been confirmed to catalyze the predicted activity.

Steps:
1. CO2 + H2O <=> hydrogen carbonate + H+ (EC 4.2.1.1; RXN0-5224)
   enzyme: carbonic anhydrase, encoded by OPUNC08G15540, OPUNC08G15550, OPUNC09G11000, OPUNC09G11530, OPUNC11G03080, OPUNC11G03090, OPUNC12G03050, OPUNC04G09890, OPUNC06G18920, OPUNC01G24110, OPUNC01G24120
2. phosphoenolpyruvate + hydrogen carbonate => phosphate + oxaloacetate (EC 4.1.1.31; PEPCARBOX-RXN)
   enzyme: phosphoenolpyruvate carboxylase, encoded by OPUNC08G11330, OPUNC01G30550, OPUNC09G04630, OPUNC02G09260, OPUNC01G00640

Genes (16): OPUNC08G15540, OPUNC08G15550, OPUNC09G11000, OPUNC09G11530, OPUNC11G03080, OPUNC11G03090, OPUNC12G03050, OPUNC04G09890, OPUNC06G18920, OPUNC01G24110, OPUNC01G24120, OPUNC08G11330, OPUNC01G30550, OPUNC09G04630, OPUNC02G09260, OPUNC01G00640
